Pathway: Thiamine metabolism - Edaphobacter paludis
KEGG pathway epl00730
Organism: Edaphobacter paludis (Prokaryotes > Bacteria > Acidobacteriota > Edaphobacter)
Genes are placed on KEGG's reference pathway by orthology. The organism may not use every step.
Only part of this genome's gene assignments is listed here.
Class: Metabolism > Metabolism of cofactors and vitamins

Thiamine biosynthesis, archaea, AIR (+ NAD+) => TMP/TPP (module M00896, partly present)
(1) Glycine + NAD+ => ADP-5-ethyl-4-methylthiazole-2-carboxylate. Reaction R12026.
(2) ADP-5-ethyl-4-methylthiazole-2-carboxylate => 2-(2-Carboxy-4-methylthiazol-5-yl)ethyl phosphate. Reaction R10711.
(3) New starting compound: Aminoimidazole ribotide => 4-Amino-2-methyl-5-(phosphooxymethyl)pyrimidine. Aminoimidazole ribotide + S-Adenosyl-L-methionine <=> 4-Amino-2-methyl-5-(phosphooxymethyl)pyrimidine + 5'-Deoxyadenosine + L-Methionine + Formate + CO (R03472, EC 4.1.99.17). Catalysed by phosphomethylpyrimidine synthase: thiC (P4G45_12330).
(4) 4-Amino-2-methyl-5-(phosphooxymethyl)pyrimidine => 4-Amino-5-hydroxymethyl-2-methylpyrimidine diphosphate. ATP + 4-Amino-2-methyl-5-(phosphooxymethyl)pyrimidine <=> ADP + 4-Amino-5-hydroxymethyl-2-methylpyrimidine diphosphate (R04509, EC 2.7.4.7). Catalysed by hydroxymethylpyrimidine/phosphomethylpyrimidine kinase: thiD (P4G45_07710).
(5) 4-Amino-5-hydroxymethyl-2-methylpyrimidine diphosphate + 2-(2-Carboxy-4-methylthiazol-5-yl)ethyl phosphate => Thiamin monophosphate. Reaction R10712.
(6) Thiamin monophosphate => Thiamin diphosphate. ATP + Thiamin monophosphate <=> ADP + Thiamin diphosphate (R00617, EC 2.7.4.16). Catalysed by thiamine-monophosphate kinase: thiL (P4G45_03710).

Further reactions
  4-Amino-5-hydroxymethyl-2-methylpyrimidine => 4-Amino-2-methyl-5-(phosphooxymethyl)pyrimidine. ATP + 4-Amino-5-hydroxymethyl-2-methylpyrimidine <=> ADP + 4-Amino-2-methyl-5-(phosphooxymethyl)pyrimidine (R03471, EC 2.7.1.49). Catalysed by hydroxymethylpyrimidine/phosphomethylpyrimidine kinase: thiD.
  D-Glyceraldehyde 3-phosphate + Pyruvate => 1-Deoxy-D-xylulose 5-phosphate. Pyruvate + D-Glyceraldehyde 3-phosphate <=> 1-Deoxy-D-xylulose 5-phosphate + CO2 (R05636, EC 2.2.1.7). Catalysed by 1-deoxy-D-xylulose-5-phosphate synthase: dxs (P4G45_03955).
